Chromatin organisation > nucleosome remodeling > SWR1 chromatin remodeling complex > component SWC2
Glycine max, MapMan bin assignment (PLAZA 5.0)

Identifier: 12.4.4.2
Parent bin: Chromatin organisation > nucleosome remodeling > SWR1 chromatin remodeling complex

Genes assigned to this bin (1):
- LOC100811669 (SWR1 complex subunit 2)
